# RNA processing > organelle machinery > RNA modification > C-to-U RNA editing > PPR-type RNA editing factor activities > RNA editing factor (ECB2/VAC1)

Organism: Solanum tuberosum
Source: MapMan bin assignment (PLAZA 5.0)

Genes assigned to this bin (1):
- LOC102584228 (pentatricopeptide repeat-containing protein At1g15510, chloroplastic)

Identifier: 16.11.3.3.4.42
Parent bin: RNA processing > organelle machinery > RNA modification > C-to-U RNA editing > PPR-type RNA editing factor activities
